MapMan bin: Cellular respiration > tricarboxylic acid cycle > succinate dehydrogenase complex > components > component SDH7
Species: Sequoiadendron giganteum
Database: MapMan bin assignment (PLAZA 5.0)
Identifier: 2.3.6.1.7
Parent bin: Cellular respiration > tricarboxylic acid cycle > succinate dehydrogenase complex > components

Genes assigned to this bin (1):
- SEGI_14877
